Organism: Physcomitrium patens
Source: MapMan bin assignment (PLAZA 5.0)

Genes assigned to this bin (1):
- LOC112294438 (glutamine-dependent NAD(+) synthetase)

MapMan bin: Coenzyme metabolism > NAD/NADP biosynthesis > NAD synthase
Identifier: 7.9.4
Parent bin: Coenzyme metabolism > NAD/NADP biosynthesis
